Organism: Daucus carota
Source: MapMan bin assignment (PLAZA 5.0)

Genes assigned to this bin (1):
- DCAR_019897

MapMan bin: RNA processing > mRNA silencing > miRNA pathway > pri-miRNA-DCL1 association factor (DAWDLE)
Identifier: 16.9.2.2
Parent bin: RNA processing > mRNA silencing > miRNA pathway
